Butanoate metabolism in Lentilactobacillus sunkii DSM 19904

Class: Lipid metabolism. Proteins placed by automatic annotation (unreviewed entries).

Other members. Genes: FD17_GL002464 (A0A0R1KY37)
